# Cellular respiration > glycolysis > cytosolic glycolysis > glyceraldehyde 3-phosphate dehydrogenase activities > NAD-dependent glyceraldehyde 3-phosphate dehydrogenase

Organism: Coffea canephora
Source: MapMan bin assignment (PLAZA 5.0)

Genes assigned to this bin (2):
- Cc07_g00460
- Cc11_g16510

Identifier: 2.1.1.4.1
Parent bin: Cellular respiration > glycolysis > cytosolic glycolysis > glyceraldehyde 3-phosphate dehydrogenase activities
